Riboflavin/FAD biosynthesis in Defluviicoccus vanus Ben 114

Genome GCF_014672695.1 (Alphaproteobacteria); 8 of 12 orthologous groups present.

- ribA, GTP cyclohydrolase II (COG0807; EC 3.5.4.25): HQ394_RS00335 (WP_190261531.1, 381 aa), HQ394_RS09825 (WP_223291482.1, 359 aa)
  GTP + 4 H2O = 2,5-diamino-6-hydroxy-4-(5-phosphoribosylamino)-pyrimidine + formate + 2 phosphate + 3 H(+)
- ArfB, 2-amino-5-formylamino-6-ribosylaminopyrimidin-4-one 5'-monophosphate deformylase (COG1402; EC 3.5.1.102): HQ394_RS08640 (WP_223291965.1, 249 aa)
  2-amino-5-formylamino-6-(5-phospho-D-ribosylamino)pyrimidin-4(3H)-one + H2O = 2,5-diamino-6-(1-D-ribosylamino)pyrimidin-4(3H)-one 5'-phosphate + formate + H(+)
- RibD1, Diaminohydroxyphosphoribosylaminopyrimidine deaminase (COG0117; EC 3.5.4.26): HQ394_RS00325 (WP_317628971.1, 380 aa)
  2,5-diamino-6-hydroxy-4-(5-phosphoribosylamino)-pyrimidine + H2O + H(+) = 5-amino-6-(5-phospho-D-ribosylamino)uracil + NH4(+)
- RibD2, 5-amino-6-(5-phosphoribosylamino)uracil reductase (COG1985; EC 1.1.1.193): HQ394_RS00325 (WP_317628971.1, 380 aa), HQ394_RS18340 (WP_223291713.1, 280 aa)
  5-amino-6-(5-phospho-D-ribitylamino)uracil + NADP(+) = 5-amino-6-(5-phospho-D-ribosylamino)uracil + NADPH + H(+)
- RibB, 3,4-dihydroxy-2-butanone 4-phosphate synthase (COG0108; EC 4.1.99.12): HQ394_RS00335 (WP_190261531.1, 381 aa)
  D-ribulose 5-phosphate = (2S)-2-hydroxy-3-oxobutyl phosphate + formate + H(+)
- RibE, 6,7-dimethyl-8-ribityllumazine synthase (COG0054; EC 2.5.1.78): HQ394_RS00340 (WP_190261532.1, 153 aa)
  (2S)-2-hydroxy-3-oxobutyl phosphate + 5-amino-6-(D-ribitylamino)uracil = 6,7-dimethyl-8-(1-D-ribityl)lumazine + phosphate + 2 H2O + H(+)
- RibC, Riboflavin synthase (COG0307; EC 2.5.1.9): HQ394_RS00330 (WP_190261530.1, 197 aa)
  2 6,7-dimethyl-8-(1-D-ribityl)lumazine + H(+) = 5-amino-6-(D-ribitylamino)uracil + riboflavin
- RibF1, FAD synthase (COG0196; EC 2.7.7.2): HQ394_RS08530 (WP_190262875.1, 328 aa)
  FMN + ATP + H(+) = FAD + diphosphate
Not found in this genome: gch3 (COG2429), RibCA (COG1731), RifK (COG1339), RibL (COG0615)
